# alpha-Linolenic acid metabolism - Anolis sagrei ordinatus (Brown anole)
KEGG pathway asao00592
Organism: Anolis sagrei ordinatus (Brown anole) (Eukaryotes > Animals > Reptiles > Squamata)
Derived from the reference map by orthology, which does not show that the pathway is active here.
Class: Metabolism > Lipid metabolism

## Reactions
* OPC8-CoA => trans-2-Enoyl-OPC8-CoA. OPC8-CoA + FAD <=> trans-2-Enoyl-OPC8-CoA + FADH2 (R07888, EC 1.3.3.6). Catalysed by acyl-CoA oxidase: ACOX1 (132768596), ACOX3 (132776395).
* 3-Oxo-OPC8-CoA => OPC6-CoA. OPC6-CoA + Acetyl-CoA <=> CoA + 3-Oxo-OPC8-CoA (R07891, EC 2.3.1.16). Catalysed by acetyl-CoA acyltransferase 1: ACAA1 (132779009).
* OPC6-CoA => trans-2-Enoyl-OPC6-CoA. OPC6-CoA + FAD <=> trans-2-Enoyl-OPC6-CoA + FADH2 (R07892, EC 1.3.3.6). Catalysed by acyl-CoA oxidase: ACOX1, ACOX3.
* 3-Oxo-OPC6-CoA => OPC4-CoA. OPC4-CoA + Acetyl-CoA <=> CoA + 3-Oxo-OPC6-CoA (R07895, EC 2.3.1.16). Catalysed by acetyl-CoA acyltransferase 1: ACAA1.
* OPC4-CoA => trans-2-Enoyl-OPC4-CoA. OPC4-CoA + FAD <=> trans-2-Enoyl-OPC4-CoA + FADH2 (R07896, EC 1.3.3.6). Catalysed by acyl-CoA oxidase: ACOX1, ACOX3.
* 3-Oxo-OPC4-CoA => (+)-7-Isojasmonic acid CoA. (+)-7-Isojasmonic acid CoA + Acetyl-CoA <=> CoA + 3-Oxo-OPC4-CoA (R07899, EC 2.3.1.16). Catalysed by acetyl-CoA acyltransferase 1: ACAA1.
* (9Z,12Z,15Z)-Octadecatrienoic acid => Stearidonic acid. (9Z,12Z,15Z)-Octadecatrienoic acid + Reduced acceptor + Oxygen <=> Stearidonic acid + Acceptor + 2 H2O (R07861, EC 1.14.19.-). Catalysed by acyl-CoA 6-desaturase (Delta-6 desaturase): 132771965.
* Phosphatidylcholine => (9Z,12Z,15Z)-Octadecatrienoic acid. Phosphatidylcholine + H2O <=> 1-Acyl-sn-glycero-3-phosphocholine + (9Z,12Z,15Z)-Octadecatrienoic acid (R07859, EC 3.1.1.4). Catalysed by secretory phospholipase A2: PROCA1 (132763810), 132764672, 132764938, 132764965, PLA2G12B (132771146), 132772064, 132773445, 132776924, 132776926, PLA2G3 (132781245), PLA2G1B (132781260), PLA2G10 (132781557), 132783315; phospholipase B1, membrane-associated: PLB1 (132761338); cytosolic phospholipase A2: PLA2G4B (132766450), 132766461, 132766485, 132766515, 132766526, 132770722, 132771363, PLA2G4A (132774420), 132778046, 132778047, 132778048, 132779609; HRAS-like suppressor 3: 132764394, 132764395, 132764519, 132778624.
* Phosphatidylcholine => (9Z,12Z,15Z)-Octadecatrienoic acid. Phosphatidylcholine + H2O <=> 2-Acyl-sn-glycero-3-phosphocholine + (9Z,12Z,15Z)-Octadecatrienoic acid (R07860, EC 3.1.1.32). Catalysed by HRAS-like suppressor 3: 132764394, 132764395, 132764519, 132778624.
